One subsystem of EMBL GEMs Methylomonas lenta R 45370, a genome-scale metabolic model of Methylomonas lenta R 45370: 10 reactions and 15 genes.
The model file names no subsystems; reactions are grouped by the subsystem or pathway that their identifiers have in BiGG, VMH, KEGG or MetaCyc, so a group may be only a fragment of its pathway.

- Coenzyme A + S Succinyldihydrolipoamide => Succinyl-CoA + Dihydrolipoamide in the cytosol. Oxoglutarate dehydrogenase (dihydrolipoamide S-succinyltransferase) (EC 2.3.1.61), encoded by WP_066977697.1.
- ATP + Coenzyme A + Succinate <=> ADP + Phosphate + Succinyl-CoA in the cytosol. Succinyl-CoA synthetase (ADP-forming) (EC 6.2.1.5), encoded by (WP_066981570.1 and WP_066981573.1) or (WP_066981570.1 and WP_066986045.1) or (WP_066981573.1 and WP_066986048.1) or (WP_066986045.1 and WP_066986048.1).
- Fumarate + H2O <=> L-Malate in the cytosol. Fumarase (EC 4.2.1.2), encoded by WP_066980185.1 or WP_066983580.1.
- L-Malate + Nicotinamide adenine dinucleotide <=> H+ + Nicotinamide adenine dinucleotide - reduced + Oxaloacetate in the cytosol. Malate dehydrogenase (EC 1.1.1.37), encoded by WP_066977483.1 or WP_066983513.1.
- Acetyl-CoA + H2O + Oxaloacetate => Citrate + Coenzyme A + H+ in the cytosol. Citrate synthase (EC 2.3.3.3), encoded by WP_066986558.1.
- Citrate <=> Isocitrate in the cytosol. Aconitase (EC 4.2.1.3), encoded by WP_066983573.1 or WP_066987564.1.
- Cis-Aconitate + H2O <=> Isocitrate in the cytosol. Aconitase (half-reaction B, Isocitrate hydro-lyase) (EC 4.2.1.3), encoded by WP_066983573.1 or WP_066987564.1.
- Isocitrate + Nicotinamide adenine dinucleotide phosphate <=> 2-Oxoglutarate + CO2 + Nicotinamide adenine dinucleotide phosphate - reduced in the cytosol. Isocitrate dehydrogenase (NADP) (EC 1.1.1.42), encoded by WP_066982376.1.
- 2-Oxoglutarate + Coenzyme A + Nicotinamide adenine dinucleotide => CO2 + Nicotinamide adenine dinucleotide - reduced + Succinyl-CoA in the cytosol. 2-Oxogluterate dehydrogenase (EC 2.3.1.61), encoded by WP_066977694.1 and WP_066977697.1 and WP_066985038.1.
- Citrate <=> Cis-Aconitate + H2O in the cytosol. Aconitase (half-reaction A, Citrate hydro-lyase) (EC 4.2.1.3), encoded by WP_066983573.1 or WP_066987564.1.

Subsystem: Citric Acid Cycle